# Taurine and hypotaurine metabolism - Shouchella hunanensis
KEGG pathway shua00430
Organism: Shouchella hunanensis (Prokaryotes > Bacteria > Bacilli > Shouchella)
Projected from a reference pathway through KEGG orthologs, so not all of it need apply to this organism.
Class: Metabolism > Metabolism of other amino acids

[Phosphate acetyltransferase-acetate kinase pathway, acetyl-CoA => acetate (module M00579, complete in this genome)]
1) Acetyl-CoA <=> Acetyl phosphate. Acetyl-CoA + Orthophosphate <=> CoA + Acetyl phosphate (R00230, EC 2.3.1.8). Catalysed by phosphate acetyltransferase: pta (PQ477_06490).
2) Acetyl phosphate <=> Acetate. ATP + Acetate <=> ADP + Acetyl phosphate (R00315, EC 2.7.2.1). Catalysed by acetate kinase: PQ477_01720.

[Further reactions]
L-Cysteine => 3-Sulfino-L-alanine. L-Cysteine + Oxygen <=> 3-Sulfino-L-alanine (R00893, EC 1.13.11.20). Catalysed by cysteine dioxygenase: PQ477_07115.
L-Glutamate => 2-Oxoglutarate. L-Glutamate + NAD+ + H2O <=> 2-Oxoglutarate + Ammonia + NADH + H+ (R00243, EC 1.4.1.2). Catalysed by glutamate dehydrogenase: PQ477_19170.
Taurine => 5-L-Glutamyl-taurine. (5-L-Glutamyl)-peptide + Taurine <=> Peptide + 5-L-Glutamyl-taurine (R01687, EC 2.3.2.2). Catalysed by gamma-glutamyltranspeptidase / glutathione hydrolase: PQ477_14225.
Taurine + Pyruvate <=> Sulfoacetaldehyde + L-Alanine (R05652, EC 2.6.1.77). Catalysed by taurine-pyruvate aminotransferase: PQ477_18155.
L-Alanine <=> Pyruvate. L-Alanine + NAD+ + H2O <=> Pyruvate + Ammonia + NADH + H+ (R00396, EC 1.4.1.1). Catalysed by alanine dehydrogenase: ald (PQ477_03970), ald (PQ477_13765).

[Modules complete in this genome]
Phosphate acetyltransferase-acetate kinase pathway, acetyl-CoA => acetate (M00579)
